Methane metabolism - Cysteiniphilum sp. QT6929
KEGG pathway cys00680
Organism: Cysteiniphilum sp. QT6929 (Prokaryotes > Bacteria > other Gammaproteobacteria > Cysteiniphilum)
The steps and any description are KEGG's general ones. This genome's genes are matched to them by orthology.
Class: Metabolism > Energy metabolism

Serine biosynthesis, glycerate-3P => serine (module M00020, complete in this genome)
1) 3-Phospho-D-glycerate => 3-Phosphonooxypyruvate. 3-Phospho-D-glycerate + NAD+ <=> 3-Phosphonooxypyruvate + NADH + H+ (R01513, EC 1.1.1.95). Catalysed by D-3-phosphoglycerate dehydrogenase / 2-oxoglutarate reductase: serA (NYP54_09185).
2) 3-Phosphonooxypyruvate => O-Phospho-L-serine. O-Phospho-L-serine + 2-Oxoglutarate <=> 3-Phosphonooxypyruvate + L-Glutamate (R04173, EC 2.6.1.52). Catalysed by phosphoserine aminotransferase: serC (NYP54_05550).
3) O-Phospho-L-serine => L-Serine. O-Phospho-L-serine + H2O <=> L-Serine + Orthophosphate (R00582, EC 3.1.3.3). Catalysed by phosphoserine phosphatase: NYP54_10405.

Further reactions
  Glycine => L-Serine. 5,10-Methylenetetrahydrofolate + Glycine + H2O <=> Tetrahydrofolate + L-Serine (R00945, EC 2.1.2.1). Catalysed by glycine hydroxymethyltransferase: NYP54_09855.
  Phosphoenolpyruvate => Oxaloacetate. Orthophosphate + Oxaloacetate <=> H2O + Phosphoenolpyruvate + CO2 (R00345, EC 4.1.1.31). Catalysed by phosphoenolpyruvate carboxylase: ppc (NYP54_04255).
  Oxaloacetate => (S)-Malate. (S)-Malate + NAD+ <=> Oxaloacetate + NADH + H+ (R00342, EC 1.1.1.37). Catalysed by malate dehydrogenase: NYP54_10585.
  Acetate <=> Acetyl phosphate. ATP + Acetate <=> ADP + Acetyl phosphate (R00315, EC 2.7.2.1). Catalysed by acetate kinase: NYP54_04345.
  Acetyl phosphate <=> Acetyl-CoA. Acetyl-CoA + Orthophosphate <=> CoA + Acetyl phosphate (R00230, EC 2.3.1.8). Catalysed by phosphate acetyltransferase: pta (NYP54_04350).
  Acetate <=> Acetyl-CoA. ATP + Acetate + CoA <=> AMP + Diphosphate + Acetyl-CoA (R00235, EC 6.2.1.1). Catalysed by acetyl-CoA synthetase: NYP54_00185, acs (NYP54_10695).
  (2R)-3-Sulfolactate => 3-Sulfopyruvate. (2R)-3-Sulfolactate + NAD+ <=> 3-Sulfopyruvate + NADH + H+ (R07136, EC 1.1.1.37). Catalysed by malate dehydrogenase: NYP54_10585.
  Glycerone phosphate <=> D-Fructose 1,6-bisphosphate. D-Fructose 1,6-bisphosphate <=> Glycerone phosphate + D-Glyceraldehyde 3-phosphate (R01068, EC 4.1.2.13). Catalysed by fructose-bisphosphate aldolase, class II: fba (NYP54_10680).
  D-Fructose 1,6-bisphosphate => D-Fructose 6-phosphate. D-Fructose 1,6-bisphosphate + H2O <=> D-Fructose 6-phosphate + Orthophosphate (R00762, EC 3.1.3.11). Catalysed by fructose-1,6-bisphosphatase II: glpX (NYP54_08820).
  L-Serine => 5,10-Methylenetetrahydromethanopterin. L-Serine + 5,6,7,8-Tetrahydromethanopterin <=> 5,10-Methylenetetrahydromethanopterin + Glycine + H2O (R09099, EC 2.1.2.1). Catalysed by glycine hydroxymethyltransferase: NYP54_09855.
  2-Phospho-D-glycerate <=> 3-Phospho-D-glycerate (R01518, EC 5.4.2.12). Catalysed by 2,3-bisphosphoglycerate-independent phosphoglycerate mutase: gpmI (NYP54_05890).

Modules complete in this genome
  Serine biosynthesis, glycerate-3P => serine (M00020)
